Organism: Musa acuminata
Source: MapMan bin assignment (PLAZA 5.0)

Genes assigned to this bin (1):
- Ma08_g17080

MapMan bin: Coenzyme metabolism > chlorophyll metabolism > chlorophyll biosynthesis > magnesium-chelatase complex > component CHLD
Identifier: 7.13.1.1.1
Parent bin: Coenzyme metabolism > chlorophyll metabolism > chlorophyll biosynthesis > magnesium-chelatase complex
